# Chromatin organisation > nucleosome remodeling > ISWI chromatin remodeling complexes > ISWI-CDD complex > component DDW

Organism: Eucalyptus grandis
Source: MapMan bin assignment (PLAZA 5.0)

Genes assigned to this bin (1):
- LOC104417977 (DDT domain-containing protein DDB_G0282237)

Identifier: 12.4.2.4.2
Parent bin: Chromatin organisation > nucleosome remodeling > ISWI chromatin remodeling complexes > ISWI-CDD complex
